L-proline biosynthesis in Marinomonas profundimaris

Class: Amino-acid biosynthesis. Proteins placed by automatic annotation (unreviewed entries).

Sub-pathway: L-glutamate 5-semialdehyde from L-glutamate
Step 1 of 2: glutamate 5-kinase (EC 2.7.2.11). Genes: proB (D104_06695, W1RVE7)
  L-glutamate + ATP = L-glutamyl 5-phosphate + ADP [RHEA:14877]
Step 2 of 2: glutamate-5-semialdehyde dehydrogenase (EC 1.2.1.41). Genes: proA (D104_01590, W1S072)
  L-glutamate 5-semialdehyde + phosphate + NADP(+) = L-glutamyl 5-phosphate + NADPH + H(+) [RHEA:19541]

Sub-pathway: L-proline from L-glutamate 5-semialdehyde
Step 1 of 1: pyrroline-5-carboxylate reductase (EC 1.5.1.2). Genes: proC (D104_08200, W1RUJ9)
  L-proline + NAD(+) = (S)-1-pyrroline-5-carboxylate + NADH + 2 H(+) [RHEA:14105]
  L-proline + NADP(+) = (S)-1-pyrroline-5-carboxylate + NADPH + 2 H(+) [RHEA:14109]
